# Lipoic acid metabolism - Aegilops tauschii (wheat D)
KEGG pathway ats00785
Organism: Aegilops tauschii (wheat D) (Eukaryotes > Plants > Monocots > Grass family)
Derived from the reference map by orthology, which does not show that the pathway is active here.
Class: Metabolism > Metabolism of cofactors and vitamins

## Pyruvate oxidation, pyruvate => acetyl-CoA (module M00307, complete in this genome)
(1) Pyruvate + Thiamin diphosphate => 2-(alpha-Hydroxyethyl)thiamine diphosphate. Pyruvate + Thiamin diphosphate <=> 2-(alpha-Hydroxyethyl)thiamine diphosphate + CO2 (R00014, EC 1.2.4.1). Catalysed by pyruvate dehydrogenase E1 component subunit alpha: 109773352, 109733828, 109773255; pyruvate dehydrogenase E1 component subunit beta: 109781787, 109785355, 109774306, 109736067.
(2) 2-(alpha-Hydroxyethyl)thiamine diphosphate + Enzyme N6-(lipoyl)lysine <=> [Dihydrolipoyllysine-residue acetyltransferase] S-acetyldihydrolipoyllysine + Thiamin diphosphate (R03270, EC 1.2.4.1). Catalysed by pyruvate dehydrogenase E1 component subunit alpha: 109773352, 109733828, 109773255; pyruvate dehydrogenase E1 component subunit beta: 109781787, 109785355, 109774306, 109736067.
(3) [Dihydrolipoyllysine-residue acetyltransferase] S-acetyldihydrolipoyllysine => Acetyl-CoA + Enzyme N6-(dihydrolipoyl)lysine. Acetyl-CoA + Enzyme N6-(dihydrolipoyl)lysine <=> CoA + [Dihydrolipoyllysine-residue acetyltransferase] S-acetyldihydrolipoyllysine (R02569, EC 2.3.1.12). Catalysed by pyruvate dehydrogenase E2 component (dihydrolipoyllysine-residue acetyltransferase): 109750610, 109784254, 109752264, 109766151, 109737392, 109772031.
  Alternative to steps 1-3: Pyruvate => Acetyl-CoA. Pyruvate + CoA + NAD+ <=> Acetyl-CoA + CO2 + NADH + H+ (R00209, EC 1.2.1.104). Catalysed by pyruvate dehydrogenase E1 component subunit alpha: 109773352, 109733828, 109773255; pyruvate dehydrogenase E1 component subunit beta: 109781787, 109785355, 109774306, 109736067; dihydrolipoyl dehydrogenase: 109770946, 109767106, 109767658; pyruvate dehydrogenase E2 component (dihydrolipoyllysine-residue acetyltransferase): 109750610, 109784254, 109752264, 109766151, 109737392, 109772031.
(4) Enzyme N6-(dihydrolipoyl)lysine <=> Enzyme N6-(lipoyl)lysine. Enzyme N6-(dihydrolipoyl)lysine + NAD+ <=> Enzyme N6-(lipoyl)lysine + NADH + H+ (R07618, EC 1.8.1.4). Catalysed by dihydrolipoyl dehydrogenase: 109770946, 109767106, 109767658.

## Lipoic acid biosynthesis, plants and bacteria, octanoyl-ACP => dihydrolipoyl-E2/H (module M00881, complete in this genome)
(1) Octanoyl-[acp] => [Lipoyl-carrier protein E2]-N6-octanoyl-L-lysine. Octanoyl-[acp] + Lipoyl-carrier protein E2 <=> [Lipoyl-carrier protein E2]-N6-octanoyl-L-lysine + Acyl-carrier protein (R12427, EC 2.3.1.181). Catalysed by lipoyl(octanoyl) transferase: 109745716, 109757108.
(2) [Lipoyl-carrier protein E2]-N6-octanoyl-L-lysine => Enzyme N6-(dihydrolipoyl)lysine. [Lipoyl-carrier protein E2]-N6-octanoyl-L-lysine + [Fe-S] cluster scaffold protein carrying a [4Fe-4S]2+ cluster + 2 S-Adenosyl-L-methionine + 2 Reduced [2Fe-2S] ferredoxin + 8 H+ <=> Enzyme N6-(dihydrolipoyl)lysine + [Fe-S] cluster scaffold protein + 2 Hydrogen sulfide + 4 Fe2+ + 2 L-Methionine + 2 5'-Deoxyadenosine + 2 Oxidized [2Fe-2S] ferredoxin (R12423, EC 2.8.1.8). Catalysed by lipoyl synthase: 109740335, 109770487, 109773419.
(3) From the substrate of step 1: Octanoyl-[acp] => [Glycine cleavage system H]-N6-octanoyl-L-lysine. Octanoyl-[acp] + Glycine cleavage system H <=> [Glycine cleavage system H]-N6-octanoyl-L-lysine + Acyl-carrier protein (R12428, EC 2.3.1.181). Catalysed by lipoyl(octanoyl) transferase: 109745716, 109757108; lipoyl(octanoyl) transferase 2: 109760048.
(4) [Glycine cleavage system H]-N6-octanoyl-L-lysine => Dihydrolipoylprotein. [Glycine cleavage system H]-N6-octanoyl-L-lysine + [Fe-S] cluster scaffold protein carrying a [4Fe-4S]2+ cluster + 2 S-Adenosyl-L-methionine + 2 Reduced [2Fe-2S] ferredoxin + 8 H+ <=> Dihydrolipoylprotein + [Fe-S] cluster scaffold protein + 2 Hydrogen sulfide + 4 Fe2+ + 2 L-Methionine + 2 5'-Deoxyadenosine + 2 Oxidized [2Fe-2S] ferredoxin (R12424, EC 2.8.1.8). Catalysed by lipoyl synthase: 109740335, 109770487, 109773419.

## Glycine cleavage system (module M00621, complete in this genome)
(1) Glycine + Lipoylprotein <=> [Protein]-S8-aminomethyldihydrolipoyllysine + CO2 (R03425, EC 1.4.4.2). Catalysed by glycine cleavage system P protein (glycine dehydrogenase): 109783847.
(2) [Protein]-S8-aminomethyldihydrolipoyllysine + Tetrahydrofolate <=> Dihydrolipoylprotein + 5,10-Methylenetetrahydrofolate + Ammonia (R04125, EC 2.1.2.10). Catalysed by glycine cleavage system T protein (aminomethyltransferase): 109734312.
(3) Dihydrolipoylprotein <=> Lipoylprotein. Dihydrolipoylprotein + NAD+ <=> Lipoylprotein + NADH + H+ (R03815, EC 1.8.1.4). Catalysed by dihydrolipoyl dehydrogenase: 109770946, 109767106, 109767658.
(4) From the substrate of step 2: Glycine + Tetrahydrofolate => Ammonia + 5,10-Methylenetetrahydrofolate. Glycine + Tetrahydrofolate + NAD+ <=> 5,10-Methylenetetrahydrofolate + Ammonia + CO2 + NADH + H+ (R01221, EC 1.4.1.27). Catalysed by glycine cleavage system P protein (glycine dehydrogenase): 109783847; dihydrolipoyl dehydrogenase: 109770946, 109767106, 109767658; glycine cleavage system T protein (aminomethyltransferase): 109734312; glycine cleavage system H protein: 109748285, 109773349.

## Further reactions
  Links Enzyme N6-(dihydrolipoyl)lysine + 2-Methylpropanoyl-CoA and [Dihydrolipoyllysine-residue (2-methylpropanoyl)transferase] S-(2-methylpropanoyl)dihydrolipoyllysine. 2-Methylpropanoyl-CoA + Enzyme N6-(dihydrolipoyl)lysine <=> CoA + [Dihydrolipoyllysine-residue (2-methylpropanoyl)transferase] S-(2-methylpropanoyl)dihydrolipoyllysine (R02662, EC 2.3.1.168). Catalysed by 2-oxoisovalerate dehydrogenase E2 component (dihydrolipoyl transacylase): 109772738.
  Links Enzyme N6-(dihydrolipoyl)lysine + (S)-2-Methylbutanoyl-CoA and [Dihydrolipoyllysine-residue (2-methylpropanoyl)transferase] S-(2-methylbutanoyl)dihydrolipoyllysine. (S)-2-Methylbutanoyl-CoA + Enzyme N6-(dihydrolipoyl)lysine <=> CoA + [Dihydrolipoyllysine-residue (2-methylpropanoyl)transferase] S-(2-methylbutanoyl)dihydrolipoyllysine (R03174, EC 2.3.1.168). Catalysed by 2-oxoisovalerate dehydrogenase E2 component (dihydrolipoyl transacylase): 109772738.
  Links Enzyme N6-(dihydrolipoyl)lysine + 3-Methylbutanoyl-CoA and [Dihydrolipoyllysine-residue (2-methylpropanoyl)transferase] S-(3-methylbutanoyl)dihydrolipoyllysine. 3-Methylbutanoyl-CoA + Enzyme N6-(dihydrolipoyl)lysine <=> CoA + [Dihydrolipoyllysine-residue (2-methylpropanoyl)transferase] S-(3-methylbutanoyl)dihydrolipoyllysine (R04097, EC 2.3.1.168). Catalysed by 2-oxoisovalerate dehydrogenase E2 component (dihydrolipoyl transacylase): 109772738.
  2-Oxoglutarate + Thiamin diphosphate => 3-Carboxy-1-hydroxypropyl-ThPP. 2-Oxoglutarate + Thiamin diphosphate <=> 3-Carboxy-1-hydroxypropyl-ThPP + CO2 (R00621, EC 1.2.4.2). Catalysed by 2-oxoglutarate dehydrogenase E1 component: 109731841, 109743671.
  3-Carboxy-1-hydroxypropyl-ThPP + Enzyme N6-(lipoyl)lysine <=> [Dihydrolipoyllysine-residue succinyltransferase] S-succinyldihydrolipoyllysine + Thiamin diphosphate (R03316, EC 1.2.4.2). Catalysed by 2-oxoglutarate dehydrogenase E1 component: 109731841, 109743671.
  Links Thiamin diphosphate + 3-Methyl-2-oxobutanoic acid and 2-Methyl-1-hydroxypropyl-ThPP. 3-Methyl-2-oxobutanoic acid + Thiamin diphosphate <=> 2-Methyl-1-hydroxypropyl-ThPP + CO2 (R07599, EC 1.2.4.4). Catalysed by 2-oxoisovalerate dehydrogenase E1 component subunit alpha: 109734458; 2-oxoisovalerate dehydrogenase E1 component subunit beta: 109764102.
  Links 2-Methyl-1-hydroxypropyl-ThPP + Enzyme N6-(lipoyl)lysine and Thiamin diphosphate + [Dihydrolipoyllysine-residue (2-methylpropanoyl)transferase] S-(2-methylpropanoyl)dihydrolipoyllysine. 2-Methyl-1-hydroxypropyl-ThPP + Enzyme N6-(lipoyl)lysine <=> [Dihydrolipoyllysine-residue (2-methylpropanoyl)transferase] S-(2-methylpropanoyl)dihydrolipoyllysine + Thiamin diphosphate (R07600, EC 1.2.4.4). Catalysed by 2-oxoisovalerate dehydrogenase E1 component subunit alpha: 109734458; 2-oxoisovalerate dehydrogenase E1 component subunit beta: 109764102.
  Links Thiamin diphosphate + 4-Methyl-2-oxopentanoate and 3-Methyl-1-hydroxybutyl-ThPP. 4-Methyl-2-oxopentanoate + Thiamin diphosphate <=> 3-Methyl-1-hydroxybutyl-ThPP + CO2 (R07601, EC 1.2.4.4). Catalysed by 2-oxoisovalerate dehydrogenase E1 component subunit alpha: 109734458; 2-oxoisovalerate dehydrogenase E1 component subunit beta: 109764102.
  Links 3-Methyl-1-hydroxybutyl-ThPP + Enzyme N6-(lipoyl)lysine and Thiamin diphosphate + [Dihydrolipoyllysine-residue (2-methylpropanoyl)transferase] S-(3-methylbutanoyl)dihydrolipoyllysine. 3-Methyl-1-hydroxybutyl-ThPP + Enzyme N6-(lipoyl)lysine <=> [Dihydrolipoyllysine-residue (2-methylpropanoyl)transferase] S-(3-methylbutanoyl)dihydrolipoyllysine + Thiamin diphosphate (R07602, EC 1.2.4.4). Catalysed by 2-oxoisovalerate dehydrogenase E1 component subunit alpha: 109734458; 2-oxoisovalerate dehydrogenase E1 component subunit beta: 109764102.
  Links Thiamin diphosphate + (S)-3-Methyl-2-oxopentanoic acid and 2-Methyl-1-hydroxybutyl-ThPP. (S)-3-Methyl-2-oxopentanoic acid + Thiamin diphosphate <=> 2-Methyl-1-hydroxybutyl-ThPP + CO2 (R07603, EC 1.2.4.4). Catalysed by 2-oxoisovalerate dehydrogenase E1 component subunit alpha: 109734458; 2-oxoisovalerate dehydrogenase E1 component subunit beta: 109764102.
  Links 2-Methyl-1-hydroxybutyl-ThPP + Enzyme N6-(lipoyl)lysine and Thiamin diphosphate + [Dihydrolipoyllysine-residue (2-methylpropanoyl)transferase] S-(2-methylbutanoyl)dihydrolipoyllysine. 2-Methyl-1-hydroxybutyl-ThPP + Enzyme N6-(lipoyl)lysine <=> [Dihydrolipoyllysine-residue (2-methylpropanoyl)transferase] S-(2-methylbutanoyl)dihydrolipoyllysine + Thiamin diphosphate (R07604, EC 1.2.4.4). Catalysed by 2-oxoisovalerate dehydrogenase E1 component subunit alpha: 109734458; 2-oxoisovalerate dehydrogenase E1 component subunit beta: 109764102.
  [Dihydrolipoyllysine-residue succinyltransferase] S-glutaryldihydrolipoyllysine => Enzyme N6-(dihydrolipoyl)lysine + Glutaryl-CoA. Glutaryl-CoA + Enzyme N6-(dihydrolipoyl)lysine <=> CoA + [Dihydrolipoyllysine-residue succinyltransferase] S-glutaryldihydrolipoyllysine (R02571, EC 2.3.1.61). Catalysed by 2-oxoglutarate dehydrogenase E2 component (dihydrolipoamide succinyltransferase): 109744323, 109778526.
  [Dihydrolipoyllysine-residue succinyltransferase] S-succinyldihydrolipoyllysine => Succinyl-CoA + Enzyme N6-(dihydrolipoyl)lysine. Succinyl-CoA + Enzyme N6-(dihydrolipoyl)lysine <=> CoA + [Dihydrolipoyllysine-residue succinyltransferase] S-succinyldihydrolipoyllysine (R02570, EC 2.3.1.61). Catalysed by 2-oxoglutarate dehydrogenase E2 component (dihydrolipoamide succinyltransferase): 109744323, 109778526.

## Modules complete in this genome
  Glycine cleavage system (M00621)
  Pyruvate oxidation, pyruvate => acetyl-CoA (M00307)
  Lipoic acid biosynthesis, plants and bacteria, octanoyl-ACP => dihydrolipoyl-E2/H (M00881)
  Lipoic acid biosynthesis, eukaryotes, octanoyl-ACP => dihydrolipoyl-H (M00882)
